Clusters of the STRING functional association network
Organism: Vigna angularis
Each line gives the genes, then the name.

A0A0L9T6T2, A0A0L9T9R2, A0A0L9TE15, A0A0L9TI06, A0A0L9TI43, A0A0L9TI63, A0A0L9TMD6, A0A0L9TNQ0, A0A0L9TPA6, A0A0L9TS69, A0A0L9TSG8, A0A0L9TSU6, A0A0L9TVP2, A0A0L9U0B9, A0A0L9U0L4, LIP1P, A0A0L9U2D7, A0A0L9U2Y5, A0A0L9U3K6, A0A0L9U9C4, A0A0L9UL84, LIP1, A0A0L9UMH7, A0A0L9UTC1, A0A0L9UTT4, A0A0L9V1E4, A0A0L9V345, A0A0L9V997, A0A0L9VD16, A0A0L9VEW7, A0A0L9VGE5, A0A0L9VQ91, A0A0L9VRL8 -> Mixed, incl. Protein lipoylation, and UDP-galactosyltransferase activity
A0A0L9T6T2, A0A0L9T9R2, A0A0L9TE15, A0A0L9TI43, A0A0L9TI63, A0A0L9TMD6, A0A0L9TS69, A0A0L9TSG8, A0A0L9TSU6, A0A0L9TVP2, A0A0L9U0L4, A0A0L9U2Y5, A0A0L9U3K6, A0A0L9U9C4, A0A0L9UTC1, A0A0L9UTT4, A0A0L9V1E4, A0A0L9V345, A0A0L9VD16, A0A0L9VGE5, A0A0L9VQ91, A0A0L9VRL8 -> Mixed, incl. Lipid A metabolic process, and UDP-galactosyltransferase activity
A0A0L9T6T2, A0A0L9TE15, A0A0L9TI43, A0A0L9TMD6, A0A0L9TVP2, A0A0L9U0L4, A0A0L9U3K6, A0A0L9UTC1, A0A0L9UTT4, A0A0L9V345, A0A0L9VD16, A0A0L9VGE5 -> Mixed, incl. Lipid A metabolic process, and CBS domain
A0A0L9TI43, A0A0L9TVP2, A0A0L9U3K6, A0A0L9UTT4, A0A0L9V345 -> Lipid A metabolic process, and CBS domain
A0A0L9T6T2, A0A0L9TMD6, A0A0L9U0L4, A0A0L9UTC1, A0A0L9VD16, A0A0L9VGE5 -> Lipid A metabolic process, and DNA replication, removal of RNA primer
A0A0L9T9R2, A0A0L9TI63, A0A0L9TS69, A0A0L9TSG8, A0A0L9TSU6, A0A0L9U2Y5, A0A0L9U9C4, A0A0L9V1E4, A0A0L9VQ91, A0A0L9VRL8 -> 1,2-diacylglycerol 3-beta-galactosyltransferase activity, and Digalactosyldiacylglycerol synthase 1/2
A0A0L9TS69, A0A0L9TSG8, A0A0L9U2Y5, A0A0L9U9C4, A0A0L9V1E4 -> Digalactosyldiacylglycerol synthase 1/2, and Monogalactosyldiacylglycerol (MGDG) synthase
A0A0L9TI06, A0A0L9TNQ0, A0A0L9U0B9, LIP1P, A0A0L9U2D7, A0A0L9UL84, LIP1, A0A0L9UMH7, A0A0L9V997, A0A0L9VEW7 -> Lipoic acid metabolism, and Tricarboxylic acid biosynthetic process
A0A0L9U0B9, LIP1P, LIP1, A0A0L9UMH7, A0A0L9V997 -> Lipoic acid metabolism
A0A0L9T7B3, A0A0L9TAE1, A0A0L9TBC7, A0A0L9TCX7, A0A0L9TD86, A0A0L9TDF1, A0A0L9TEP9, A0A0L9TIT4, A0A0L9TKD1, A0A0L9TKY2, A0A0L9TL19, A0A0L9TN73, A0A0L9TP33, A0A0L9TQG8, A0A0L9TQR9, A0A0L9TQU0, A0A0L9TTL5, A0A0L9TVF9, A0A0L9TVL2, A0A0L9TVN7, A0A0L9TWD5, A0A0L9TWM3, A0A0L9TWV0, A0A0L9TYC6, A0A0L9U038, A0A0L9U0Z3, A0A0L9U3S8, A0A0L9UC31, A0A0L9UCW2, A0A0L9UDU6, A0A0L9UH84, A0A0L9UI28, A0A0L9ULE2, A0A0L9UNG8, A0A0L9UQW2, A0A0L9UUG9, A0A0L9UV74, A0A0L9UV94, A0A0L9UVQ2, A0A0L9UVR1, A0A0L9V1V6, A0A0L9V2P3, A0A0L9V3A8, A0A0L9V7E3, A0A0L9VAG8, A0A0L9VBH7, A0A0L9VFK8, A0A0L9VGE2, A0A0L9VGG4, A0A0L9VII8, A0A0L9VPT6, A0A0L9VQE5, A0A0L9VTT3 -> Mixed, incl. Permease family, and Nucleobase catabolic process
A0A0L9T7B3, A0A0L9TAE1, A0A0L9TBC7, A0A0L9TCX7, A0A0L9TD86, A0A0L9TEP9, A0A0L9TIT4, A0A0L9TKD1, A0A0L9TKY2, A0A0L9TL19, A0A0L9TN73, A0A0L9TP33, A0A0L9TQG8, A0A0L9TQR9, A0A0L9TQU0, A0A0L9TTL5, A0A0L9TVF9, A0A0L9TVL2, A0A0L9TVN7, A0A0L9TWD5, A0A0L9TWM3, A0A0L9TWV0, A0A0L9TYC6, A0A0L9U038, A0A0L9U0Z3, A0A0L9U3S8, A0A0L9UC31, A0A0L9UCW2, A0A0L9UDU6, A0A0L9UH84, A0A0L9UI28, A0A0L9UUG9, A0A0L9UV74, A0A0L9UV94, A0A0L9UVQ2, A0A0L9UVR1, A0A0L9V1V6, A0A0L9V2P3, A0A0L9V3A8, A0A0L9VAG8, A0A0L9VBH7, A0A0L9VFK8, A0A0L9VGE2, A0A0L9VGG4, A0A0L9VII8, A0A0L9VPT6, A0A0L9VQE5, A0A0L9VTT3 -> Mixed, incl. Permease family, and Nucleobase catabolic process
A0A0L9T7B3, A0A0L9TAE1, A0A0L9TBC7, A0A0L9TCX7, A0A0L9TD86, A0A0L9TEP9, A0A0L9TIT4, A0A0L9TKD1, A0A0L9TKY2, A0A0L9TL19, A0A0L9TN73, A0A0L9TP33, A0A0L9TQG8, A0A0L9TQR9, A0A0L9TQU0, A0A0L9TVF9, A0A0L9TVN7, A0A0L9TWD5, A0A0L9TWM3, A0A0L9TWV0, A0A0L9TYC6, A0A0L9U038, A0A0L9U0Z3, A0A0L9UC31, A0A0L9UH84, A0A0L9UI28, A0A0L9UUG9, A0A0L9UV94, A0A0L9UVQ2, A0A0L9UVR1, A0A0L9V1V6, A0A0L9V2P3, A0A0L9V3A8, A0A0L9VBH7, A0A0L9VFK8, A0A0L9VGE2, A0A0L9VGG4, A0A0L9VII8, A0A0L9VPT6, A0A0L9VTT3 -> Mixed, incl. Nucleobase catabolic process, and Permease family
A0A0L9T7B3, A0A0L9TAE1, A0A0L9TBC7, A0A0L9TCX7, A0A0L9TD86, A0A0L9TEP9, A0A0L9TIT4, A0A0L9TKD1, A0A0L9TKY2, A0A0L9TL19, A0A0L9TN73, A0A0L9TP33, A0A0L9TQG8, A0A0L9TQR9, A0A0L9TQU0, A0A0L9TVN7, A0A0L9TYC6, A0A0L9U0Z3, A0A0L9UC31, A0A0L9UH84, A0A0L9UI28, A0A0L9UUG9, A0A0L9UV94, A0A0L9UVQ2, A0A0L9UVR1, A0A0L9V1V6, A0A0L9V2P3, A0A0L9V3A8, A0A0L9VBH7, A0A0L9VFK8, A0A0L9VGE2, A0A0L9VGG4, A0A0L9VII8, A0A0L9VPT6 -> Mixed, incl. Nucleobase catabolic process, and Permease family
A0A0L9T7B3, A0A0L9TAE1, A0A0L9TBC7, A0A0L9TCX7, A0A0L9TD86, A0A0L9TEP9, A0A0L9TIT4, A0A0L9TKY2, A0A0L9TL19, A0A0L9TN73, A0A0L9TP33, A0A0L9TQR9, A0A0L9TQU0, A0A0L9TVN7, A0A0L9TYC6, A0A0L9U0Z3, A0A0L9UC31, A0A0L9UI28, A0A0L9UUG9, A0A0L9UV94, A0A0L9UVQ2, A0A0L9UVR1, A0A0L9V3A8, A0A0L9VBH7, A0A0L9VFK8, A0A0L9VGE2, A0A0L9VGG4, A0A0L9VII8, A0A0L9VPT6 -> Mixed, incl. Nucleobase catabolic process, and Permease family
A0A0L9T7B3, A0A0L9TAE1, A0A0L9TBC7, A0A0L9TD86, A0A0L9TEP9, A0A0L9TKY2, A0A0L9TL19, A0A0L9TN73, A0A0L9TP33, A0A0L9TQU0, A0A0L9TVN7, A0A0L9TYC6, A0A0L9U0Z3, A0A0L9UUG9, A0A0L9UV94, A0A0L9UVQ2, A0A0L9UVR1, A0A0L9V3A8, A0A0L9VBH7, A0A0L9VFK8, A0A0L9VGE2, A0A0L9VGG4, A0A0L9VII8, A0A0L9VPT6 -> Mixed, incl. Nucleobase catabolic process, and Sucrase/ferredoxin-like
A0A0L9T7B3, A0A0L9TAE1, A0A0L9TD86, A0A0L9TEP9, A0A0L9TKY2, A0A0L9TL19, A0A0L9TN73, A0A0L9TVN7, A0A0L9U0Z3, A0A0L9UUG9, A0A0L9UV94, A0A0L9UVQ2, A0A0L9UVR1, A0A0L9V3A8, A0A0L9VBH7, A0A0L9VGE2, A0A0L9VII8, A0A0L9VPT6 -> Mixed, incl. Uracil catabolic process, and Sucrase/ferredoxin-like
A0A0L9TD86, A0A0L9TEP9, A0A0L9TKY2, A0A0L9TL19, A0A0L9TN73, A0A0L9U0Z3, A0A0L9UV94, A0A0L9UVQ2, A0A0L9UVR1, A0A0L9V3A8, A0A0L9VBH7, A0A0L9VGE2, A0A0L9VII8 -> Uracil catabolic process, and Pyrimidine biosynthesis
A0A0L9TD86, A0A0L9TKY2, A0A0L9U0Z3, A0A0L9UVR1, A0A0L9V3A8 -> Pyrimidine biosynthesis, and Las1
A0A0L9TBC7, A0A0L9TQU0, A0A0L9TYC6, A0A0L9VFK8, A0A0L9VGG4 -> Allantoin catabolic process
A0A0L9TVF9, A0A0L9TWD5, A0A0L9TWM3, A0A0L9TWV0, A0A0L9VTT3 -> Urate catabolic process
A0A0L9TTL5, A0A0L9TVL2, A0A0L9U3S8, A0A0L9UCW2, A0A0L9UV74 -> Adenine transport, and Pyrimidine nucleobase salvage
A0A0L9TDF1, A0A0L9ULE2, A0A0L9UNG8, A0A0L9UQW2, A0A0L9V7E3 -> Hypoxanthine transport, and Regulation of nitric oxide metabolic process
A0A0L9T4E0, A0A0L9T563, A0A0L9TA39, A0A0L9TA82, A0A0L9TBH1, A0A0L9TBI8, A0A0L9THT9, A0A0L9TMV9, A0A0L9TSQ3, A0A0L9TV75, THI1, A0A0L9U3U1, A0A0L9U3Y0, A0A0L9U494, A0A0L9U498, A0A0L9U9K8, A0A0L9U9R5, A0A0L9UB98, A0A0L9UCJ6, A0A0L9UFU6, A0A0L9UNT8, THI1-2, A0A0L9VC25, A0A0L9VG19, A0A0L9VGA1, A0A0L9VH93, A0A0L9VLT4, A0A0L9VSR4, A0A0L9VSS9, A0A0L9VSY7 -> Vitamin B6 metabolism, and Thiamine metabolic process
A0A0L9T4E0, A0A0L9TA39, A0A0L9TA82, A0A0L9TBH1, A0A0L9U3U1, A0A0L9U3Y0, A0A0L9U494, A0A0L9U498, A0A0L9U9K8, A0A0L9UCJ6, A0A0L9UFU6, A0A0L9UNT8, A0A0L9VG19, A0A0L9VSS9, A0A0L9VSY7 -> Vitamin B6 metabolism, and SGNH hydrolase-type esterase domain
A0A0L9TA39, A0A0L9TA82, A0A0L9TBH1, A0A0L9U9K8, A0A0L9UCJ6, A0A0L9UFU6, A0A0L9UNT8, A0A0L9VG19, A0A0L9VSS9, A0A0L9VSY7 -> Vitamin B6 metabolism
A0A0L9U9K8, A0A0L9UFU6, A0A0L9UNT8, A0A0L9VG19, A0A0L9VSS9 -> Pyridoxine metabolic process
A0A0L9T563, A0A0L9THT9, A0A0L9TMV9, A0A0L9TV75, THI1, A0A0L9U9R5, A0A0L9UB98, THI1-2, A0A0L9VC25, A0A0L9VGA1, A0A0L9VH93, A0A0L9VLT4 -> Thiamine metabolic process, and YjbQ-like superfamily
A0A0L9T563, A0A0L9THT9, THI1, A0A0L9U9R5, THI1-2, A0A0L9VC25, A0A0L9VGA1 -> Thiamine metabolic process
A0A0L9T5F3, A0A0L9T8D9, A0A0L9TRQ0, A0A0L9TT51, A0A0L9U1W3 -> Mixed, incl. Translation initiation factor 3, and Ribosomal protein S19A/S15e
A0A0L9TD57, A0A0L9TH79, A0A0L9TKV2, A0A0L9TNL3, A0A0L9TPS8, A0A0L9TS24, A0A0L9TUQ7, A0A0L9U0E5, A0A0L9U1H2, A0A0L9U4I6, A0A0L9U8C9, A0A0L9U8D3, A0A0L9U9Z6, A0A0L9UHL1, A0A0L9UMF6, A0A0L9UMT5, A0A0L9UQ20, A0A0L9UVM9, A0A0L9V3P0, A0A0L9V9B7, A0A0L9VB25, A0A0L9VBK0, A0A0L9VCM3, A0A0L9VET9, A0A0L9VFR5, A0A0L9VG35, A0A0L9VK66, A0A0L9VMR4, A0A0L9VNX0, A0A0L9VQ65 -> Mixed, incl. Prolyl 4-hydroxylase alpha subunit, Fe(2+) 2OG dioxygenase domain, and Proline catabolic process
A0A0L9TD57, A0A0L9TH79, A0A0L9TNL3, A0A0L9TPS8, A0A0L9TS24, A0A0L9U0E5, A0A0L9U1H2, A0A0L9U8C9, A0A0L9UQ20, A0A0L9V9B7, A0A0L9VCM3, A0A0L9VET9, A0A0L9VFR5, A0A0L9VK66, A0A0L9VMR4 -> Prolyl 4-hydroxylase alpha subunit, Fe(2+) 2OG dioxygenase domain, and Proline catabolic process
A0A0L9TD57, A0A0L9TH79, A0A0L9TS24, A0A0L9U1H2, A0A0L9U8C9, A0A0L9UQ20, A0A0L9VET9, A0A0L9VFR5, A0A0L9VK66, A0A0L9VMR4 -> Proline catabolic process, and Prolyl 4-hydroxylase alpha subunit, Fe(2+) 2OG dioxygenase domain
A0A0L9TH79, A0A0L9TS24, A0A0L9U1H2, A0A0L9U8C9, A0A0L9VMR4 -> Proline catabolic process
A0A0L9TKV2, A0A0L9TUQ7, A0A0L9U4I6, A0A0L9U8D3, A0A0L9U9Z6, A0A0L9UHL1, A0A0L9UMF6, A0A0L9UMT5, A0A0L9UVM9, A0A0L9VB25, A0A0L9VBK0, A0A0L9VG35, A0A0L9VNX0, A0A0L9VQ65 -> Mixed, incl. Calcium-dependent cysteine-type endopeptidase activity, and Probable calcium-binding protein CML48/49/50
A0A0L9TUQ7, A0A0L9U8D3, A0A0L9UHL1, A0A0L9UMF6, A0A0L9VBK0, A0A0L9VG35 -> Probable calcium-binding protein CML48/49/50, and Calcium-dependent cysteine-type endopeptidase activity
A0A0L9T3Y0, A0A0L9T4I2, A0A0L9T4I8, A0A0L9T7W5, A0A0L9T8X9, A0A0L9T926, A0A0L9TAF3, A0A0L9TDR2, A0A0L9TF40, A0A0L9TFL1, A0A0L9TMX3, A0A0L9TPM6, A0A0L9TPY3, A0A0L9TUL1, A0A0L9TUW8, A0A0L9TVW7, A0A0L9TZA3, A0A0L9U0B1, A0A0L9U0K9, A0A0L9U7F0, A0A0L9U7M3, A0A0L9U8N2, A0A0L9U908, A0A0L9UED0, A0A0L9UJB1, A0A0L9UKR1, A0A0L9UL43, A0A0L9UMS7, A0A0L9UNJ2, A0A0L9UQB3, A0A0L9URN0, A0A0L9URZ9, A0A0L9UUX6, A0A0L9UXZ6, A0A0L9UYP9, A0A0L9V1G3, A0A0L9V1Z6, A0A0L9V249, A0A0L9V481, A0A0L9V6L8, A0A0L9V7A0, A0A0L9VAH4, A0A0L9VAP0, A0A0L9VCM2, A0A0L9VCX3, A0A0L9VEM3, A0A0L9VET2, A0A0L9VFM0, A0A0L9VFQ5, A0A0L9VHQ2, A0A0L9VKA0, A0A0L9VKK3, A0A0L9VN33, A0A0L9VNA0, A0A0L9VNJ5 -> Detoxification of Reactive Oxygen Species, and Alkyl hydroperoxide reductase subunit C/ Thiol specific antioxidant
A0A0L9T3Y0, A0A0L9T4I2, A0A0L9T4I8, A0A0L9T8X9, A0A0L9T926, A0A0L9TDR2, A0A0L9TFL1, A0A0L9TMX3, A0A0L9TPM6, A0A0L9TPY3, A0A0L9TUL1, A0A0L9TZA3, A0A0L9U0B1, A0A0L9U7F0, A0A0L9U7M3, A0A0L9U8N2, A0A0L9U908, A0A0L9UJB1, A0A0L9UL43, A0A0L9UMS7, A0A0L9UQB3, A0A0L9URN0, A0A0L9URZ9, A0A0L9UUX6, A0A0L9UXZ6, A0A0L9V1G3, A0A0L9V1Z6, A0A0L9V249, A0A0L9V481, A0A0L9V7A0, A0A0L9VAH4, A0A0L9VEM3, A0A0L9VET2, A0A0L9VFM0, A0A0L9VFQ5, A0A0L9VHQ2, A0A0L9VKA0, A0A0L9VN33, A0A0L9VNA0, A0A0L9VNJ5 -> Mixed, incl. Oxidoreductase activity, acting on a sulfur group of donors, disulfide as acceptor, and Peroxiredoxin activity
A0A0L9T3Y0, A0A0L9T4I2, A0A0L9T4I8, A0A0L9T8X9, A0A0L9T926, A0A0L9TDR2, A0A0L9TFL1, A0A0L9TMX3, A0A0L9TPM6, A0A0L9TPY3, A0A0L9TUL1, A0A0L9TZA3, A0A0L9U0B1, A0A0L9U7M3, A0A0L9U8N2, A0A0L9U908, A0A0L9UJB1, A0A0L9UL43, A0A0L9UMS7, A0A0L9URN0, A0A0L9URZ9, A0A0L9UUX6, A0A0L9V1G3, A0A0L9V1Z6, A0A0L9VAH4, A0A0L9VEM3, A0A0L9VET2, A0A0L9VFM0, A0A0L9VFQ5, A0A0L9VHQ2, A0A0L9VKA0, A0A0L9VN33, A0A0L9VNA0, A0A0L9VNJ5 -> Mixed, incl. Oxidoreductase activity, acting on a sulfur group of donors, disulfide as acceptor, and Peroxiredoxin activity
A0A0L9T4I8, A0A0L9T926, A0A0L9TDR2, A0A0L9TFL1, A0A0L9TMX3, A0A0L9TPM6, A0A0L9TUL1, A0A0L9TZA3, A0A0L9U0B1, A0A0L9U8N2, A0A0L9U908, A0A0L9UJB1, A0A0L9UMS7, A0A0L9URN0, A0A0L9URZ9, A0A0L9V1G3, A0A0L9VET2, A0A0L9VFM0, A0A0L9VFQ5, A0A0L9VHQ2, A0A0L9VN33, A0A0L9VNA0 -> Mixed, incl. Redox-active center, and Peroxiredoxin, AhpC-type
A0A0L9T926, A0A0L9TDR2, A0A0L9TFL1, A0A0L9TPM6, A0A0L9TUL1, A0A0L9TZA3, A0A0L9U0B1, A0A0L9U908, A0A0L9UMS7, A0A0L9URN0, A0A0L9URZ9, A0A0L9V1G3, A0A0L9VET2, A0A0L9VFQ5, A0A0L9VHQ2, A0A0L9VN33 -> Redox-active center, and Glutathione peroxidase
